# Tryptophan metabolism - Weissella paramesenteroides
KEGG pathway wpa00380
Organism: Weissella paramesenteroides (Prokaryotes > Bacteria > Bacilli > Weissella)
Derived from the reference map by orthology, which does not show that the pathway is active here.
Class: Metabolism > Amino acid metabolism

Reactions
(Indol-3-yl)acetamide => Indole-3-acetate. (Indol-3-yl)acetamide + H2O <=> Indole-3-acetate + Ammonia (R03096, EC 3.5.1.4). Catalysed by amidase: CO680_07660.
2-Oxoadipate => Glutaryl-CoA. 2-Oxoadipate + CoA + NAD+ <=> Glutaryl-CoA + CO2 + NADH + H+ (R01933, EC 1.2.1.-). Catalysed by dihydrolipoyl dehydrogenase: lpdA (CO680_03120).
(S)-3-Hydroxybutanoyl-CoA => Acetoacetyl-CoA. (S)-3-Hydroxybutanoyl-CoA + NAD+ <=> Acetoacetyl-CoA + NADH + H+ (R01975, EC 1.1.1.35). Catalysed by 3-hydroxyacyl-CoA dehydrogenase: CO680_05650, CO680_07355.
